Organism: Ostreococcus lucimarinus
Source: MapMan bin assignment (Mercator4 X4, Ensembl Plants 39)

Genes assigned to this bin (1):
- OSTLU_93909 (predicted protein)

MapMan bin: Cell cycle > mitosis and meiosis > chromosome segregation > kinetochore proteins > NDC80 outer kinetochore complex > MUN/SPC24 component
Identifier: 13.3.3.2.2.4
Parent bin: Cell cycle > mitosis and meiosis > chromosome segregation > kinetochore proteins > NDC80 outer kinetochore complex
